KEGG_LARGE_SUBUNIT_RIBOSOMAL_PROTEIN_L6E
Populus trichocarpa, PlantGSEA

large subunit ribosomal protein L6e

Genes (1):
Potri.009G065800
